Biosynthesis of various plant secondary metabolites - Mesorhizobium japonicum MAFF 303099
KEGG pathway mlo00999
Organism: Mesorhizobium japonicum MAFF 303099 (Prokaryotes > Bacteria > Alphaproteobacteria > Mesorhizobium)
Projected from a reference pathway through KEGG orthologs, so not all of it need apply to this organism.
Class: Metabolism > Biosynthesis of other secondary metabolites

[Reactions]
L-Methionine => S-Adenosyl-L-methionine. Orthophosphate + Diphosphate + S-Adenosyl-L-methionine <=> ATP + L-Methionine + H2O (R00177, EC 2.5.1.6). Catalysed by S-adenosylmethionine synthetase: mlr5545, mlr6115.
3-Dehydroshikimate => 3,5-Dehydroshikimate. 3-Dehydroshikimate + NADP+ <=> 3,5-Dehydroshikimate + NADPH + H+ (R12885, EC 1.1.1.25). Catalysed by shikimate dehydrogenase: mlr4492.
